GNB1, GNGT1

Organism: Rattus norvegicus

Subunits:
Guanine nucleotide-binding protein G(I)/G(S)/G(T) subunit beta-1 (Gnb1, UniProt Q9QWG8). Guanine nucleotide-binding proteins (G proteins) are involved as a modulator or transducer in various transmembrane signaling systems. The beta and gamma chains are required for the GTPase activity, for replacement of GDP by GTP, and for G protein-effector interaction.
Guanine nucleotide-binding protein G(I)/G(S)/G(O) subunit gamma-11 (Gng11, UniProt Q4V8M0). Guanine nucleotide-binding proteins (G proteins) are involved as a modulator or transducer in various transmembrane signaling systems. The beta and gamma chains are required for the GTPase activity, for replacement of GDP by GTP, and for G protein-effector interaction (By similarity).

Regulation:
C-X-C chemokine receptor type 4 activates (+) GNB1, GNGT1
GNB1, GNGT1 activates (+) GTPase HRas
GNB1, GNGT1 activates (+) Phosphatidylinositol 4-phosphate 3-kinase C2 domain-containing subunit gamma
GNB1, GNGT1 activates (+) PI3K